AMP biosynthesis via salvage pathway in Ibidorhyncha struthersii

Class: Purine metabolism. Proteins placed by automatic annotation (unreviewed entries).

Sub-pathway: AMP from adenosine
Step 1 of 1: adenosine kinase (EC 2.7.1.20). Genes: Adk (IBISTR_R04227, A0A7K7UL55)
  adenosine + ATP = AMP + ADP + H(+) [RHEA:20824]
